Organism: Solanum tuberosum
Source: MapMan bin assignment (PLAZA 5.0)

Genes assigned to this bin (2):
- LOC102606109 (pyruvate dehydrogenase E1 component subunit alpha-3, chloroplastic-like)
- LOC102601242 (pyruvate dehydrogenase E1 component subunit alpha-3, chloroplastic-like)

MapMan bin: Lipid metabolism > fatty acid biosynthesis > acetyl-CoA generation > plastidial pyruvate dehydrogenase complex > E1 pyruvate dehydrogenase subcomplex > subunit alpha
Identifier: 5.1.2.2.1.1
Parent bin: Lipid metabolism > fatty acid biosynthesis > acetyl-CoA generation > plastidial pyruvate dehydrogenase complex > E1 pyruvate dehydrogenase subcomplex
